Terpenoid backbone biosynthesis in Amphimedon queenslandica
Subsystem of Path2Models BMID000000142200, a genome-scale metabolic model of Amphimedon queenslandica. It holds 16 reactions and 19 genes.
The model assigns no subsystems; reactions are grouped by the KEGG pathway of their KEGG reaction, so a group may be only a fragment of its pathway. Arrows are two-way because the pipeline did not curate directions.

- H(+) + CoA + (3S)-3-hydroxy-3-methylglutaryl-CoA(5-) ⇌ acetoacetyl-CoA(4-) + H2O + acetyl-CoA(4-) in the intracellular. acetyl-CoA:acetoacetyl-CoA C-acetyltransferase (thioester-hydrolysing, carboxymethyl-forming) (EC 2.3.3.10, 4.1.3.5), encoded by LOC100636311. KEGG R01978.
- CoA + acetoacetyl-CoA(4-) ⇌ 2 acetyl-CoA(4-) in the intracellular. Acetyl-CoA:acetyl-CoA C-acetyltransferase (EC 2.3.1.16, 2.3.1.9), encoded by LOC100637195 or LOC100640482. KEGG R00238.
- 2 H(+) + (3S)-3-hydroxy-3-methylglutaryl-CoA(5-) + 2 NADPH ⇌ CoA + (R)-mevalonate + 2 NADP(+) in the intracellular. (R)-Mevalonate:NADP+ oxidoreductase (CoA acylating) (EC 1.1.1.34), encoded by LOC100635846. KEGG R02082.
- H(+) + (R)-5-phosphonatomevalonate(3-) + ADP ⇌ ATP + (R)-mevalonate in the intracellular. ATP:(R)-mevalonate 5-phosphotransferase (EC 2.7.1.36), encoded by LOC100634536. KEGG R02245.
- Dimethylallyl diphosphate ⇌ Isopentenyl diphosphate in the intracellular. Isopentenyl-diphosphate delta3-delta2-isomerase (EC 5.3.3.2), encoded by LOC100634933. KEGG R01123.
- H(+) + CO(2) + ADP + Isopentenyl diphosphate + phosphate ⇌ ATP + (R)-Mevalonate-5-diphosphate in the intracellular. ATP:(R)-5-diphosphomevalonate carboxy-lyase (adding ATP; isopentenyl-diphosphate-forming) (EC 4.1.1.33), encoded by LOC100639218. KEGG R01121.
- (R)-Mevalonate-5-diphosphate + ADP ⇌ H(+) + ATP + (R)-5-phosphonatomevalonate(3-) in the intracellular. ATP:(R)-5-phosphomevalonate phosphotransferase (EC 2.7.4.2), encoded by LOC100636728. KEGG R03245.
- Dimethylallyl diphosphate + Isopentenyl diphosphate ⇌ Geranyl diphosphate + diphosphate(3-) in the intracellular. GPPSYN-RXN (EC 2.5.1.1, 2.5.1.10, 2.5.1.29), encoded by LOC100635733 or LOC100640281. KEGG R01658.
- Geranyl diphosphate + Isopentenyl diphosphate ⇌ diphosphate(3-) + Farnesyl diphosphate in the intracellular. Geranyl-diphosphate:isopentenyl-diphosphate geranyltrans-transferase (EC 2.5.1.1, 2.5.1.10, 2.5.1.29), encoded by LOC100635733 or LOC100640281. KEGG R02003.
- Farnesyl diphosphate + Isopentenyl diphosphate ⇌ diphosphate(3-) + Geranylgeranyl diphosphate in the intracellular. trans,trans-Farnesyl-diphosphate:isopentenyl-diphosphate farnesyltranstransferase (EC 2.5.1.29), encoded by LOC100640281. KEGG R02061.
- Farnesyl diphosphate + Isopentenyl diphosphate ⇌ diphosphate(3-) + Dehydrodolichol diphosphate in the intracellular. (2E,6E)-farnesyl-diphosphate:isopentenyl-diphosphate cistransferase (adding 10-55 isopentenyl units) (EC 2.5.1.87), encoded by LOC100633152. KEGG R05556.
- H(+) + Farnesyl diphosphate + 7 Isopentenyl diphosphate ⇌ 7 diphosphate(3-) + all-trans-decaprenyl diphosphate in the intracellular. (2E,6E)-farnesyl-diphosphate:isopentenyl-diphosphate farnesyltranstransferase (adding 7 isopentenyl units) (EC 2.5.1.91), encoded by LOC100640178 or LOC100641366. KEGG R09249.
- Farnesyl diphosphate + Protein-cysteine ⇌ diphosphate(3-) + S-Farnesyl protein in the intracellular. farnesyl-diphosphate:protein-cysteine farnesyltransferase (EC 2.5.1.58), encoded by LOC100635380 or LOC100638673. KEGG R09844.
- H2O + S-Farnesyl protein ⇌ a peptide + Protein C-terminal S-farnesyl-L-cysteine in the intracellular. CAAX protease (EC 3.4.22.-, 3.4.24.84), encoded by LOC100641475 or LOC100641377. KEGG R09845.
- S-adenosyl-L-homocysteine + Protein C-terminal S-farnesyl-L-cysteine methyl ester ⇌ S-adenosyl-L-methionine + Protein C-terminal S-farnesyl-L-cysteine in the intracellular. S-Adenosyl-L-methionine:protein-C-terminal-S-farnesyl-L-cysteine O-methyltransferase (EC 2.1.1.100), encoded by LOC100636862. KEGG R04496.
- H2O + dioxygen + S-(2E,6E)-farnesyl-L-cysteine ⇌ (2E,6E)-farnesal + hydrogen peroxide + L-cysteine zwitterion in the intracellular. S-(2E,6E)-farnesyl-L-cysteine oxidase (EC 1.8.3.5, 1.8.3.6), encoded by LOC100641107. KEGG R09562.